Photosynthesis > photophosphorylation > photosystem II > assembly > assembly factor (HCF136)
Vanilla planifolia, MapMan bin assignment (PLAZA 5.0)

Identifier: 1.1.1.3.5
Parent bin: Photosynthesis > photophosphorylation > photosystem II > assembly

Genes assigned to this bin (1):
- HPP92_012878
